Organism: Thermophagus xiamenensis. Proteins placed by automatic annotation (unreviewed entries).

Member: galactokinase (EC 2.7.1.6). Genes: galK (SAMN05444380_11217, A0A1I2AW50)
  alpha-D-galactose + ATP = alpha-D-galactose 1-phosphate + ADP + H(+) [RHEA:13553]
Member: UDP-glucose--hexose-1-phosphate uridylyltransferase (EC 2.7.7.12). Genes: SAMN05444380_11218 (A0A1I2AWK5)
  alpha-D-galactose 1-phosphate + UDP-alpha-D-glucose = alpha-D-glucose 1-phosphate + UDP-alpha-D-galactose [RHEA:13989]
Member: UDP-glucose 4-epimerase (EC 5.1.3.2). Genes: SAMN05444380_105143 (A0A1I1XB46)
  UDP-alpha-D-glucose = UDP-alpha-D-galactose [RHEA:22168]

Pathway: galactose metabolism (carbohydrate metabolism) in Thermophagus xiamenensis.
